Tessadori-Bicknell-van Haaften syndrome 3 overview pathway
Sus scrofa pathway, WikiPathways WP5575
This pathway was inferred from Homo sapiens pathway WP5575.gpml (WP5575_r140307) with a 81.0% conversion rate.
Classified as: disease pathway; epilepsy

This pathway depicts the mechanistic pathway map for Tessadori-Bicknell-van Haaften syndrome 3. The comprehensive overview pathways illustrates the disease etiology which can be cross-referenced and linked to other pathways where the molecular details are shown.

Steps of the pathway:
- TEBIVANED-3 Causing genes (LOC129996027:H4C5:H4C1 complex) -> [Tessadori-Bicknell-van Haaften syndrome variants: nucleosome assembly]
- [Tessadori-Bicknell-van Haaften syndrome variants: nucleosome assembly] -> [The nucleosome remodelling complex]
- H4C1 -> [Telomere end packaging]
- H4C1 -> [RNA-polymerase I promoter opening]
- [Telomere end packaging] -> [Telomere end packaging and neurodevelopmental disorders]
- [RNA-polymerase I promoter opening] -> [Transcription activation (RNA-polymerase I and KAT2A/B) and inhibition (NuRD complex)]
- [Transcription activation (RNA-polymerase I and KAT2A/B) and inhibition (NuRD complex)] -> Transcription
- H4C5 -> [Telomere end packaging]
- H4C5 -> [RNA-polymerase I promoter opening]
- H4C5:H4C3:MED23:MED27:TAF2:TAF8:TAF13:TBP complex -> [RNA-polymerase II transcription: the preinitiation complex]
- [RNA-polymerase II transcription: the preinitiation complex] -> [RNA-polymerase II-driven elongation] (promoted by [Human FACT and DNA double-strand break (repair)]; PMID 26966247)
- H4C3 -> [Telomere end packaging]
- H4C3 -> [RNA-polymerase I promoter opening]
- [SOX genes and their influence on neurogenesis and neurodevelopmental disorders] -> Transcription

Gene products (9): H4C5, H4C3, MED23, MED27, TAF2, TAF8, TAF13, TBP, H4C1

Linked pathways: SOX genes and their influence on neurogenesis and neurodevelopmental disorders; The nucleosome remodelling complex; Telomere end packaging; RNA-polymerase I promoter opening; Tessadori-Bicknell-van Haaften syndrome variants: nucleosome assembly; Telomere end packaging and neurodevelopmental disorders; RNA-polymerase II transcription: the preinitiation complex; RNA-polymerase II-driven elongation; Transcription activation (RNA-polymerase I and KAT2A/B) and inhibition (NuRD complex); Human FACT and DNA double-strand break (repair)
Diagram labels: Legend; Functional element gene; Epilepsy or seizure causing gene; Pathway; Processes associated with TEBIVANED-3; Processes not directly associated with TEBIVANED-3
Literature for components:
- MED27: PMID 33443317
References:
- Zhao B et al. (2008) TEAD mediates YAP-dependent gene induction and growth control. Genes Dev. PMID 18579750
- Das C et al. (2014) Binding of the histone chaperone ASF1 to the CBP bromodomain promotes histone acetylation. Proc Natl Acad Sci U S A. PMID 24616510
- O'Roak BJ et al. (2012) Multiplex targeted sequencing identifies recurrently mutated genes in autism spectrum disorders. Science. PMID 23160955
- Machwe A et al. (2004) TRF2 recruits the Werner syndrome (WRN) exonuclease for processing of telomeric DNA. Oncogene. PMID 14712220
- Morozumi Y et al. (2016) Atad2 is a generalist facilitator of chromatin dynamics in embryonic stem cells. J Mol Cell Biol. PMID 26459632
- Liu Y et al. (2021) Cryo-EM structure of SETD2/Set2 methyltransferase bound to a nucleosome containing oncohistone mutations. Cell Discov. PMID 33972509
- Lumish HS et al. (2015) Brief Report: SETD2 Mutation in a Child with Autism, Intellectual Disabilities and Epilepsy. J Autism Dev Disord. PMID 26084711
- Ganapathi M et al. (2019) Recessive Rare Variants in Deoxyhypusine Synthase, an Enzyme Involved in the Synthesis of Hypusine, Are Associated with a Neurodevelopmental Disorder. Am J Hum Genet. PMID 30661771
- Sigurdsson S et al. (2002) Homologous DNA pairing by human recombination factors Rad51 and Rad54. J Biol Chem. PMID 12205100
- O'Roak BJ et al. (2012) Sporadic autism exomes reveal a highly interconnected protein network of de novo mutations. Nature. PMID 22495309
- Brackertz M et al. (2006) p66alpha and p66beta of the Mi-2/NuRD complex mediate MBD2 and histone interaction. Nucleic Acids Res. PMID 16415179
- Rabin R et al. (2020) Genotype-phenotype correlation at codon 1740 of SETD2. Am J Med Genet A. PMID 32710489
- Bhattaram P et al. (2010) Organogenesis relies on SoxC transcription factors for the survival of neural and mesenchymal progenitors. Nat Commun. PMID 20596238
- Tsurusaki Y et al. (2014) De novo SOX11 mutations cause Coffin-Siris syndrome. Nat Commun. PMID 24886874
- Xi ZQ et al. (2007) Extracellular signal-regulated protein kinase in human intractable epilepsy. Eur J Neurol. PMID 17662006
- Plotnikov AN et al. (2014) Structural insights into acetylated-histone H4 recognition by the bromodomain-PHD finger module of human transcriptional coactivator CBP. Structure. PMID 24361270
- Fard YA et al. (2024) Epigenetic underpinnings of the autistic mind: Histone modifications and prefrontal excitation/inhibition imbalance. Am J Med Genet B Neuropsychiatr Genet. PMID 38837296
- van Rij MC et al. (2018) Two novel cases expanding the phenotype of SETD2-related overgrowth syndrome. Am J Med Genet A. PMID 29681085
- Devgan SS et al. (2011) Homozygous deficiency of ubiquitin-ligase ring-finger protein RNF168 mimics the radiosensitivity syndrome of ataxia-telangiectasia. Cell Death Differ. PMID 21394101
- Scheidecker S et al. (2015) Mutations in TUBGCP4 alter microtubule organization viathe γ-tubulin ring complex in autosomal-recessive microcephaly with chorioretinopathy. Am J Hum Genet. PMID 25817018
- Zawerton A et al. (2019) De Novo SOX4 Variants Cause a Neurodevelopmental Disease Associated with Mild Dysmorphism. Am J Hum Genet. PMID 30661772
- Zou JX et al. (2007) ANCCA, an estrogen-regulated AAA+ ATPase coactivator for ERalpha, is required for coregulator occupancy and chromatin modification. Proc Natl Acad Sci U S A. PMID 17998543
- Edvardson S et al. (2017) Heterozygous De Novo UBTF Gain-of-Function Variant Is Associated with Neurodegeneration in Childhood. Am J Hum Genet. PMID 28777933
- Marzin P et al. (2019) SETD2 related overgrowth syndrome: Presentation of four new patients and review of the literature. Am J Med Genet C Semin Med Genet. PMID 31643139
- Okuwaki M et al. (2010) Functional characterization of human nucleosome assembly protein 1-like proteins as histone chaperones. Genes Cells. PMID 20002496
- Aldinger KA et al. (2019) Redefining the Etiologic Landscape of Cerebellar Malformations. Am J Hum Genet. PMID 31474318
- Zhang T et al. (2018) A variant NuRD complex containing PWWP2A/B excludes MBD2/3 to regulate transcription at active genes. Nat Commun. PMID 30228260
- Le Guezennec X et al. (2006) MBD2/NuRD and MBD3/NuRD, two distinct complexes with different biochemical and functional properties. Mol Cell Biol. PMID 16428440
- Fabregat A et al. (2017) Reactome pathway analysis: a high-performance in-memory approach. BMC Bioinformatics. PMID 28249561
- Meng L et al. (2021) MED27 Variants Cause Developmental Delay, Dystonia, and Cerebellar Hypoplasia. Ann Neurol. PMID 33443317
- Binder MS et al. (2024) Reducing Filamin A Restores Cortical Synaptic Connectivity and Early Social Communication Following Cellular Mosaicism in Autism Spectrum Disorder Pathways. J Neurosci. PMID 39164108
- Fabregat A et al. (2018) Reactome diagram viewer: data structures and strategies to boost performance. Bioinformatics. PMID 29186351
- Andreu-Agullo C et al. (2011) Ars2 maintains neural stem-cell identity through direct transcriptional activation of Sox2. Nature. PMID 22198669
- Richardson RT et al. (2006) Nuclear autoantigenic sperm protein (NASP), a linker histone chaperone that is required for cell proliferation. J Biol Chem. PMID 16728391
- Louder RK et al. (2016) Structure of promoter-bound TFIID and model of human pre-initiation complex assembly. Nature. PMID 27007846
- Takahashi K et al. (2007) Induction of pluripotent stem cells from adult human fibroblasts by defined factors. Cell. PMID 18035408
- Nakamura K et al. (2001) SCA17, a novel autosomal dominant cerebellar ataxia caused by an expanded polyglutamine in TATA-binding protein. Hum Mol Genet. PMID 11448935
- Goodfellow SJ et al. (2013) Basic mechanisms in RNA polymerase I transcription of the ribosomal RNA genes. Subcell Biochem. PMID 23150253
- Chapman JR et al. (2012) BRCA1-associated exclusion of 53BP1 from DNA damage sites underlies temporal control of DNA repair. J Cell Sci. PMID 22553214
- Chen S et al. (2015) Structure-function studies of histone H3/H4 tetramer maintenance during transcription by chaperone Spt2. Genes Dev. PMID 26109053
- Visconti R et al. (2012) Fcp1-dependent dephosphorylation is required for M-phase-promoting factor inactivation at mitosis exit. Nat Commun. PMID 22692537
- Koide R et al. (1999) A neurological disease caused by an expanded CAG trinucleotide repeat in the TATA-binding protein gene: a new polyglutamine disease? Hum Mol Genet. PMID 10484774
- Wang H et al. (2015) Structure of the quaternary complex of histone H3-H4 heterodimer with chaperone ASF1 and the replicative helicase subunit MCM2. Protein Cell. PMID 26186914
- Ogryzko VV et al. (1996) The transcriptional coactivators p300 and CBP are histone acetyltransferases. Cell. PMID 8945521
- Wang Y et al. (2017) KAT2A coupled with the α-KGDH complex acts as a histone H3 succinyltransferase. Nature. PMID 29211711
- Roelfsema JH et al. (2005) Genetic heterogeneity in Rubinstein-Taybi syndrome: mutations in both the CBP and EP300 genes cause disease. Am J Hum Genet. PMID 15706485
- Fantes J et al. (2003) Mutations in SOX2 cause anophthalmia. Nat Genet. PMID 12612584
- Baple EL et al. (2014) Hypomorphic PCNA mutation underlies a human DNA repair disorder. J Clin Invest. PMID 24911150
- Hoser M et al. (2008) Sox12 deletion in the mouse reveals nonreciprocal redundancy with the related Sox4 and Sox11 transcription factors. Mol Cell Biol. PMID 18505825
- Hendrich B et al. (1998) Identification and characterization of a family of mammalian methyl-CpG binding proteins. Mol Cell Biol. PMID 9774669
- Nishioka K et al. (2002) PR-Set7 is a nucleosome-specific methyltransferase that modifies lysine 20 of histone H4 and is associated with silent chromatin. Mol Cell. PMID 12086618
- Toro C et al. (2018) A recurrent de novo missense mutation in UBTF causes developmental neuroregression. Hum Mol Genet. PMID 29300972
- Hempel A et al. (2016) Deletions and de novo mutations of SOX11 are associated with a neurodevelopmental disorder with features of Coffin-Siris syndrome. J Med Genet. PMID 26543203
- Stewart GS et al. (2009) The RIDDLE syndrome protein mediates a ubiquitin-dependent signaling cascade at sites of DNA damage. Cell. PMID 19203578
- Savage SA et al. (2008) TINF2, a component of the shelterin telomere protection complex, is mutated in dyskeratosis congenita. Am J Hum Genet. PMID 18252230
- Dejmek J et al. (2009) DNA-dependent protein kinase (DNA-PK)-dependent cisplatin-induced loss of nucleolar facilitator of chromatin transcription (FACT) and regulation of cisplatin sensitivity by DNA-PK and FACT. Mol Cancer Res. PMID 19372586
- Olley G et al. (2018) BRD4 interacts with NIPBL and BRD4 is mutated in a Cornelia de Lange-like syndrome. Nat Genet. PMID 29379197
- Guo Y et al. (2014) Inherited bone marrow failure associated with germline mutation of ACD, the gene encoding telomere protein TPP1. Blood. PMID 25205116
- Dy P et al. (2008) The three SoxC proteins--Sox4, Sox11 and Sox12--exhibit overlapping expression patterns and molecular properties. Nucleic Acids Res. PMID 18403418
- Dodonova SO et al. (2020) Nucleosome-bound SOX2 and SOX11 structures elucidate pioneer factor function. Nature. PMID 32350470
- Machida S et al. (2014) Nap1 stimulates homologous recombination by RAD51 and RAD54 in higher-ordered chromatin containing histone H1. Sci Rep. PMID 24798879
- Pathare GR et al. (2020) Structural mechanism of cGAS inhibition by theÂ nucleosome. Nature. PMID 32911482
- Sandoz J et al. (2019) Functional interplay between TFIIH and KAT2A regulates higher-order chromatin structure and class II gene expression. Nat Commun. PMID 30894545
- Brackertz M et al. (2002) Two highly related p66 proteins comprise a new family of potent transcriptional repressors interacting with MBD2 and MBD3. J Biol Chem. PMID 12183469
- Ristic D et al. (2001) The architecture of the human Rad54-DNA complex provides evidence for protein translocation along DNA. Proc Natl Acad Sci U S A. PMID 11459989
- D'Antoni S et al. (2004) Altered replication timing of the HIRA/Tuple1 locus in the DiGeorge and Velocardiofacial syndromes. Gene. PMID 15177686
- Ho CH et al. (2021) Structural basis of nucleosomal histone H4 lysine 20 methylation by SET8 methyltransferase. Life Sci Alliance. PMID 33574035
- . PMID 24843002
- Maruyama M et al. (2005) Differential roles for Sox15 and Sox2 in transcriptional control in mouse embryonic stem cells. J Biol Chem. PMID 15863505
- Smol T et al. (2020) Neurodevelopmental phenotype associated with CHD8-SUPT16H duplication. Neurogenetics. PMID 31823155
- Schneider A et al. (2009) Novel SOX2 mutations and genotype-phenotype correlation in anophthalmia and microphthalmia. Am J Med Genet A. PMID 19921648
- Bina R et al. (2020) De novo variants in SUPT16H cause neurodevelopmental disorders associated with corpus callosum abnormalities. J Med Genet. PMID 31924697
- Stefanovsky VY et al. (2001) An immediate response of ribosomal transcription to growth factor stimulation in mammals is mediated by ERK phosphorylation of UBF. Mol Cell. PMID 11741541
- Luscan A et al. (2014) Mutations in SETD2 cause a novel overgrowth condition. J Med Genet. PMID 24852293
- Zhang H et al. (2009) TEAD transcription factors mediate the function of TAZ in cellgrowth and epithelial-mesenchymal transition. J Biol Chem. PMID 19324877
- Wilson MD et al. (2016) The structural basis of modified nucleosome recognition by 53BP1. Nature. PMID 27462807
- Carvalho S et al. (2013) Histone methyltransferase SETD2 coordinates FACT recruitment with nucleosome dynamics during transcription. Nucleic Acids Res. PMID 23325844
- Tsunaka Y et al. (2016) Integrated molecular mechanism directing nucleosome reorganization by human FACT. Genes Dev. PMID 26966247
- Yang X et al. (2020) Exome sequencing improves genetic diagnosis of fetal increased nuchal translucency. Prenat Diagn. PMID 32668055
- Reis LM et al. (2022) Novel Genetic Diagnoses in Septo-Optic Dysplasia. Genes (Basel). PMID 35885948
- Nahas LD et al. (2024) Genomic insights and advanced machine learning: characterizing autism spectrum disorder biomarkers and genetic interactions. Metab Brain Dis. PMID 38153584
- Chen X et al. (2021) Structural insights into preinitiation complex assembly on core promoters. Science. PMID 33795473
- Hacker KE et al. (2016) Structure/Function Analysis of Recurrent Mutations in SETD2 Protein Reveals a Critical and Conserved Role for a SET Domain Residue in Maintaining Protein Stability and Histone H3 Lys-36 Trimethylation. J Biol Chem. PMID 27528607
- Stewart GS et al. (2007) RIDDLE immunodeficiency syndrome is linked to defects in 53BP1-mediated DNA damage signaling. Proc Natl Acad Sci U S A. PMID 17940005
- Wu Y et al. (2023) A novel SETD2 variant causing global development delay without overgrowth in a Chinese 3-year-old boy. Front Genet. PMID 37025455
- Tessadori F et al. (2022) Recurrent de novo missense variants across multiple histone H4 genes underlie a neurodevelopmental syndrome. Am J Hum Genet. PMID 35202563
- Chen X et al. (2022) Structures of +1 nucleosome-bound PIC-Mediator complex. Science. PMID 36201575
- Reijnders MRF et al. (2018) De Novo and Inherited Loss-of-Function Variants in TLK2: Clinical and Genotype-Phenotype Evaluation of a Distinct Neurodevelopmental Disorder. Am J Hum Genet. PMID 29861108
- Zhou M et al. (2021) Structural basis of nucleosome dynamics modulation by histone variants H2A.B andÂ H2A.Z.2.2. EMBO J. PMID 33073403
- Ali-Ahmad A et al. (2019) CENP-C unwraps the human CENP-A nucleosome through the H2A C-terminal tail. EMBO Rep. PMID 31475439
- Chen M et al. (2021) Mutation pattern and genotype-phenotype correlations of SETD2 in neurodevelopmental disorders. Eur J Med Genet. PMID 33766796
- Zeng L et al. (2008) Structural basis of site-specific histone recognition by the bromodomains of human coactivators PCAF and CBP/p300. Structure. PMID 18400184
- Tirode F et al. (1999) Reconstitution of the transcription factor TFIIH: assignment of functions for the three enzymatic subunits, XPB, XPD, and cdk7. Mol Cell. PMID 10024882
- Sekulic N et al. (2010) The structure of (CENP-A-H4)(2) reveals physical features that mark centromeres. Nature. PMID 20739937
- Liu CP et al. (2012) Structure of the variant histone H3.3-H4 heterodimer in complex with its chaperone DAXX. Nat Struct Mol Biol. PMID 23142979
- Silljé HH et al. (2001) Identification of human Asf1 chromatin assembly factors as substrates of Tousled-like kinases. Curr Biol. PMID 11470414
- Wood CM et al. (2005) High-resolution structure of the native histone octamer. Acta Crystallogr Sect F Struct Biol Cryst Commun. PMID 16511091